Pathway: Bacterial chemotaxis - Hymenobacter sediminicola
KEGG pathway hsk02030
Organism: Hymenobacter sediminicola (Prokaryotes > Bacteria > Bacteroidota > Hymenobacter)
The steps and any description are KEGG's general ones. This genome's genes are matched to them by orthology.
Only part of this genome's gene assignments is listed here.
Class: Cellular Processes > Cell motility

## Interactions and regulation (reference wiring, genes placed by orthology)
- Key: -> activation, -| inhibition, => induced expression, =| repressed expression, --- binding, -+- dissociation, ..> indirect effect, -/- lost interaction, ... state change.
- H4317_10845 [cheA] -> H4317_10850 [cheB]/H4317_08110 [cheBR] (phosphorylation)

## Genes
- H4317_10845: chemotaxis protein CheA [K03407; EC 2.7.13.3]
- H4317_10860: chemotaxis protein CheW [K03408]
- H4317_10850: hypothetical protein [K03412; EC 3.1.1.61, 3.5.1.44]
- H4317_08110: PAS domain-containing protein [K13924; EC 2.1.1.80, 3.1.1.61]
